L-serine biosynthesis in Centipeda timonae

Class: Amino-acid biosynthesis. Proteins placed by automatic annotation (unreviewed entries).

Sub-pathway: L-serine from 3-phospho-D-glycerate
Step 1 of 3: phosphoglycerate dehydrogenase (EC 1.1.1.95); 2-oxoglutarate reductase (EC 1.1.1.399). Genes: H1B31_00300 (A0A7G7VK13)
  (2R)-3-phosphoglycerate + NAD(+) = 3-phosphooxypyruvate + NADH + H(+) [RHEA:12641]
  (R)-2-hydroxyglutarate + NAD(+) = 2-oxoglutarate + NADH + H(+) [RHEA:49612]
Step 2 of 3: phosphoserine transaminase (EC 2.6.1.52). Genes: serC (H1B31_03475, A0A7G7VLL4)
  O-phospho-L-serine + 2-oxoglutarate = 3-phosphooxypyruvate + L-glutamate [RHEA:14329]
  4-(phosphooxy)-L-threonine + 2-oxoglutarate = (R)-3-hydroxy-2-oxo-4-phosphooxybutanoate + L-glutamate [RHEA:16573]
